Organism: Devosia chinhatensis. Proteins placed by automatic annotation (unreviewed entries).

Member: molybdopterin synthase (EC 2.8.1.12). Genes: VE26_10445 (A0A0F5FEF2)
  2 [molybdopterin-synthase sulfur-carrier protein]-C-terminal-Gly-aminoethanethioate + cyclic pyranopterin phosphate + H2O = molybdopterin + 2 [molybdopterin-synthase sulfur-carrier protein]-C-terminal Gly-Gly + 2 H(+) [RHEA:26333]
Member: molybdopterin molybdotransferase (EC 2.10.1.1). Genes: VE26_06615 (A0A0F5FL17)
  adenylyl-molybdopterin + molybdate = Mo-molybdopterin + AMP + H(+) [RHEA:35047]
Member: GTP 3',8-cyclase (EC 4.1.99.22). Genes: moaA (VE26_03360, A0A0F5FJW2)
  GTP + AH2 + S-adenosyl-L-methionine = (8S)-3',8-cyclo-7,8-dihydroguanosine 5'-triphosphate + 5'-deoxyadenosine + L-methionine + A + H(+) [RHEA:49576]
Member: cyclic pyranopterin monophosphate synthase (EC 4.6.1.17). Genes: moaC (VE26_06610, A0A0F5FLA3)
  (8S)-3',8-cyclo-7,8-dihydroguanosine 5'-triphosphate = cyclic pyranopterin phosphate + diphosphate [RHEA:49580]
Other members. Genes: VE26_01825 (A0A0F5FJ51)

Pathway: molybdopterin biosynthesis (cofactor biosynthesis) in Devosia chinhatensis.
